Organism: Mycetocola lacteus. Proteins placed by automatic annotation (unreviewed entries).

Sub-pathway: isopentenyl diphosphate from 1-deoxy-D-xylulose 5-phosphate
Step 1 of 6: 1-deoxy-D-xylulose-5-phosphate reductoisomerase (EC 1.1.1.267). Genes: dxr (D9V34_08520, A0A3L7ARX8)
  2-C-methyl-D-erythritol 4-phosphate + NADP(+) = 1-deoxy-D-xylulose 5-phosphate + NADPH + H(+) [RHEA:13717]
Step 3 of 6: 4-(cytidine 5'-diphospho)-2-C-methyl-D-erythritol kinase (EC 2.7.1.148). Genes: ispE (D9V34_01590, A0A3L7AWH3)
  4-CDP-2-C-methyl-D-erythritol + ATP = 4-CDP-2-C-methyl-D-erythritol 2-phosphate + ADP + H(+) [RHEA:18437]
Step 4 of 6: 2-C-methyl-D-erythritol 2,4-cyclodiphosphate synthase (EC 4.6.1.12); 2-C-methyl-D-erythritol 4-phosphate cytidylyltransferase (EC 2.7.7.60). Genes: ispDF (D9V34_02440, A0A3L7AU58)
  4-CDP-2-C-methyl-D-erythritol 2-phosphate = 2-C-methyl-D-erythritol 2,4-cyclic diphosphate + CMP [RHEA:23864]
  2-C-methyl-D-erythritol 4-phosphate + CTP + H(+) = 4-CDP-2-C-methyl-D-erythritol + diphosphate [RHEA:13429]
Step 5 of 6: (E)-4-hydroxy-3-methylbut-2-enyl-diphosphate synthase (flavodoxin) (EC 1.17.7.3). Genes: ispG (D9V34_08505, A0A3L7AS49)
  (2E)-4-hydroxy-3-methylbut-2-enyl diphosphate + oxidized [flavodoxin] + H2O + 2 H(+) = 2-C-methyl-D-erythritol 2,4-cyclic diphosphate + reduced [flavodoxin] [RHEA:43604]
Step 6 of 6: 4-hydroxy-3-methylbut-2-enyl diphosphate reductase (EC 1.17.7.4). Genes: ispH (D9V34_01115, A0A3L7AYM8)
  isopentenyl diphosphate + 2 oxidized [2Fe-2S]-[ferredoxin] + H2O = (2E)-4-hydroxy-3-methylbut-2-enyl diphosphate + 2 reduced [2Fe-2S]-[ferredoxin] + 2 H(+) [RHEA:24488]
  dimethylallyl diphosphate + 2 oxidized [2Fe-2S]-[ferredoxin] + H2O = (2E)-4-hydroxy-3-methylbut-2-enyl diphosphate + 2 reduced [2Fe-2S]-[ferredoxin] + 2 H(+) [RHEA:24825]

Pathway: isopentenyl diphosphate biosynthesis via DXP pathway (isoprenoid biosynthesis) in Mycetocola lacteus.
